Benzoate degradation - Gemmata sp. SH-PL17
KEGG pathway ges00362
Organism: Gemmata sp. SH-PL17 (Prokaryotes > Bacteria > Planctomycetota > Gemmata)
Derived from the reference map by orthology, which does not show that the pathway is active here.
Class: Metabolism > Xenobiotics biodegradation and metabolism

[Reactions]
  Cyclohexane-1-carboxylate => trans-4-Hydroxycyclohexanecarboxylate. Cyclohexane-1-carboxylate + 2 Reduced ferredoxin + Oxygen + 2 H+ <=> trans-4-Hydroxycyclohexanecarboxylate + 2 Oxidized ferredoxin + H2O (R13327, EC 1.14.15.40). Catalysed by ferredoxin, 2Fe-2S: fdx (VT84_38550).
  2-Hydroxy-2,4-pentadienoate => 4-Hydroxy-2-oxopentanoate. 2-Hydroxy-2,4-pentadienoate + H2O <=> 4-Hydroxy-2-oxopentanoate (R02601, EC 4.2.1.80). Catalysed by 2-keto-4-pentenoate hydratase: tesE (VT84_10640).
  2-Hydroxymuconate semialdehyde => 2-Hydroxymuconate. 2-Hydroxymuconate semialdehyde + NAD+ + H2O <=> 2-Hydroxymuconate + NADH + H+ (R02762, EC 1.2.1.85). Catalysed by aminomuconate-semialdehyde/2-hydroxymuconate-6-semialdehyde dehydrogenase: amnC (VT84_03880).
  2-Hydroxymuconate <=> gamma-Oxalocrotonate (R03966, EC 5.3.2.6). Catalysed by 4-oxalocrotonate tautomerase: VT84_00110.
  3,4-Dihydroxybenzoate => 3-Carboxy-cis,cis-muconate. 3,4-Dihydroxybenzoate + Oxygen <=> 3-Carboxy-cis,cis-muconate (R01631, EC 1.13.11.3). Catalysed by protocatechuate 3,4-dioxygenase, beta subunit: pcaH_2 (VT84_35500), pcaH_1 (VT84_29165).
  Parapyruvate => Pyruvate. Parapyruvate <=> 2 Pyruvate (R00008, EC 4.1.3.17). Catalysed by 4-hydroxy-4-methyl-2-oxoglutarate aldolase: proA_3 (VT84_29580), proA_1 (VT84_04255).
  Acetoacetyl-CoA => Acetyl-CoA. 2 Acetyl-CoA <=> CoA + Acetoacetyl-CoA (R00238, EC 2.3.1.9). Catalysed by acetyl-CoA C-acetyltransferase: thlA (VT84_29765).
  4-Carboxy-4-hydroxy-2-oxoadipate <=> Oxaloacetate + Pyruvate (R00350, EC 4.1.3.17). Catalysed by 4-hydroxy-4-methyl-2-oxoglutarate aldolase: proA_3, proA_1.
